DTTP biosynthesis in Fervidobacterium nodosum Rt17-B1

Class: Pyrimidine metabolism. Proteins placed by automatic annotation (unreviewed entries).

Member: thymidylate synthase (FAD) (EC 2.1.1.148). Genes: thyX (Fnod_1336, A7HMQ0)
  dUMP + (6R)-5,10-methylene-5,6,7,8-tetrahydrofolate + NADPH + H(+) = dTMP + (6S)-5,6,7,8-tetrahydrofolate + NADP(+) [RHEA:29043]
